Menaquinone biosynthesis in Dactylosporangium aurantiacum NRRL B-8018

Genome GCF_025264705.1 (Actinomycetota); 7 of 12 orthologous groups present.

- MenH, 2-succinyl-6-hydroxy-2,4-cyclohexadiene-1-carboxylate synthase (COG0596; EC 4.2.99.20): Daura_RS01115 (WP_033363243.1, 307 aa), Daura_RS03145 (WP_156090022.1, 295 aa), Daura_RS06820 (WP_033362309.1, 271 aa), Daura_RS06845 (WP_245635560.1, 298 aa), Daura_RS08900 (WP_033358003.1, 512 aa), Daura_RS09860 (WP_033362990.1, 350 aa), Daura_RS11360 (WP_033361196.1, 236 aa), Daura_RS11665 (WP_052387187.1, 264 aa), Daura_RS11780 (WP_033361131.1, 268 aa), Daura_RS13970 (WP_033367131.1, 267 aa), Daura_RS15790 (WP_245635756.1, 298 aa), Daura_RS16655 (WP_033361046.1, 313 aa), Daura_RS16850 (WP_033360952.1, 718 aa), Daura_RS16995 (WP_033360929.1, 372 aa), Daura_RS17695 (WP_052388138.1, 271 aa), Daura_RS18495 (WP_033360087.1, 273 aa), Daura_RS19810 (WP_033361772.1, 287 aa), Daura_RS20540 (WP_033361691.1, 274 aa), Daura_RS21105 (WP_162189950.1, 380 aa), Daura_RS21380 (WP_245635774.1, 309 aa), Daura_RS23625 (WP_052387329.1, 326 aa), Daura_RS24035 (WP_211273691.1, 287 aa), Daura_RS25610 (WP_052387478.1, 296 aa), Daura_RS25705 (WP_033362118.1, 271 aa), Daura_RS27690 (WP_033357422.1, 290 aa), Daura_RS28170 (WP_245635452.1, 273 aa), Daura_RS28445 (WP_162189810.1, 256 aa), Daura_RS31025 (WP_052387912.1, 291 aa), Daura_RS32300 (WP_033364379.1, 231 aa), Daura_RS32795 (WP_033364502.1, 266 aa), Daura_RS32960 (WP_052386672.1, 371 aa), Daura_RS33060 (WP_033359179.1, 407 aa), Daura_RS33540 (WP_033359115.1, 277 aa), Daura_RS34235 (WP_033359023.1, 387 aa), Daura_RS34305 (WP_033359013.1, 277 aa), Daura_RS34580 (WP_033363831.1, 292 aa), Daura_RS35160 (WP_033366806.1, 306 aa), Daura_RS35210 (WP_033358714.1, 283 aa), Daura_RS35365 (WP_033358730.1, 277 aa), Daura_RS35795 (WP_033358781.1, 275 aa), Daura_RS36530 (WP_033358877.1, 259 aa), Daura_RS36745 (WP_033362970.1, 254 aa), Daura_RS36820 (WP_033362966.1, 267 aa), Daura_RS38430 (WP_033357209.1, 283 aa), Daura_RS38515 (WP_033357054.1, 304 aa), Daura_RS38655 (WP_033363753.1, 254 aa), Daura_RS39540 (WP_081970778.1, 677 aa), Daura_RS41215 (WP_052386070.1, 298 aa), Daura_RS41655 (WP_063745398.1, 280 aa), Daura_RS42740 (WP_033356604.1, 369 aa), Daura_RS43940 (WP_033362440.1, 288 aa), Daura_RS44065 (WP_063745635.1, 451 aa), Daura_RS45540 (WP_033365189.1, 268 aa), Daura_RS46205 (WP_033365892.1, 251 aa), Daura_RS48100 (WP_052386271.1, 363 aa), Daura_RS48630 (WP_052388318.1, 345 aa), Daura_RS50665 (WP_162189811.1, 156 aa)
  5-enolpyruvoyl-6-hydroxy-2-succinyl-cyclohex-3-ene-1-carboxylate = (1R,6R)-6-hydroxy-2-succinyl-cyclohexa-2,4-diene-1-carboxylate + pyruvate
- MenE/FadK, O-succinylbenzoic acid-CoA ligase (COG0318; EC 6.2.1.26): Daura_RS02955 (WP_211273771.1, 542 aa), Daura_RS03350 (WP_033363442.1, 501 aa), Daura_RS12975 (WP_033361437.1, 541 aa), Daura_RS13030 (WP_081971087.1, 487 aa), Daura_RS15325 (WP_033360272.1, 448 aa), Daura_RS16040 (WP_211273538.1, 1239 aa), Daura_RS16070 (WP_033359304.1, 645 aa), Daura_RS18590 (WP_033360099.1, 502 aa), Daura_RS20130 (WP_052387358.1, 506 aa), Daura_RS20135 (WP_052387357.1, 515 aa), Daura_RS20150 (WP_260710388.1, 510 aa), Daura_RS20175 (WP_052387353.1, 510 aa), Daura_RS23885 (WP_081971176.1, 512 aa), Daura_RS24905 (WP_033367345.1, 563 aa), Daura_RS27660 (WP_033357416.1, 473 aa), Daura_RS27700 (WP_211273441.1, 532 aa), Daura_RS27715 (WP_033357424.1, 516 aa), Daura_RS27810 (WP_033357436.1, 496 aa), Daura_RS30020 (WP_162189820.1, 570 aa), Daura_RS31365 (WP_033366647.1, 484 aa), Daura_RS33695 (WP_033359095.1, 515 aa), Daura_RS38130 (WP_052386126.1, 532 aa), Daura_RS38645 (WP_052387873.1, 508 aa), Daura_RS41620 (WP_033356751.1, 479 aa), Daura_RS50165 (WP_033362760.1, 348 aa), Daura_RS50170 (WP_033362788.1, 464 aa), Daura_RS51230 (WP_033367267.1, 515 aa)
  2-succinylbenzoate + ATP + CoA = 2-succinylbenzoyl-CoA + AMP + diphosphate
- FadM, 1,4-dihydroxy-2-naphthoyl-CoA hydrolase (COG0824; EC 3.1.2.28): Daura_RS45110 (WP_033364090.1, 133 aa), Daura_RS49570 (WP_033364933.1, 145 aa)
  1,4-dihydroxy-2-naphthoyl-CoA + H2O = 1,4-dihydroxy-2-naphthoate + CoA + H(+)
- MqnA, Chorismate dehydratase (COG1427; EC 4.2.1.151): Daura_RS00900 (WP_245635619.1, 282 aa), Daura_RS30115 (WP_081970979.1, 309 aa)
  chorismate = 3-[(1-carboxyvinyl)-oxy]benzoate + H2O
- Add, 6-amino-6-deoxyfutalosine deaminase (COG1816; EC 3.5.4.40): Daura_RS00265 (WP_033359884.1, 322 aa), Daura_RS04425 (WP_033358334.1, 356 aa)
  6-amino-6-deoxyfutalosine + H2O + H(+) = futalosine + NH4(+)
- MtnN, Futalosine hydrolase (COG0775; EC 3.2.2.26): Daura_RS30010 (WP_052387100.1, 229 aa), Daura_RS40155 (WP_033359478.1, 386 aa), Daura_RS44195 (WP_052387926.1, 310 aa), Daura_RS49435 (WP_033364913.1, 230 aa)
  futalosine + H2O = dehypoxanthine futalosine + hypoxanthine
- MqnD, 1,4-dihydroxy-6-naphtoate synthase (COG2107; EC 4.1.-.-): Daura_RS30055 (WP_033360803.1, 290 aa), Daura_RS49445 (WP_033364915.1, 272 aa)
Not found in this genome: MenF (COG1169), MenD (COG1165), MenC (COG1441), MenB (COG0447), MenA (COG1575)
